A KEGG organism pathway
Organism: Propithecus coquereli (Coquerel's sifaka) (Eukaryotes > Animals > Mammals > Primates)
Derived from the reference map by orthology, which does not show that the pathway is active here.

Genes:
  CD4 (105805024): T-cell surface glycoprotein CD4 [K06454]
  CD9 (105805077): CD9 antigen [K06460]
  CD38 (105805529): ADP-ribosyl cyclase/cyclic ADP-ribose hydrolase 1 [K01242; EC 3.2.2.6, 2.4.99.20]
  CR2 (105805844): complement receptor type 2 [K04012]
  CR1 (105805845): complement receptor type 1 [K04011]
  CD34 (105805854): hematopoietic progenitor cell antigen CD34 isoform X1 [K06474]
  CD55 (105805877): complement decay-accelerating factor isoform X1 [K04006]
  CD19 (105805962): B-lymphocyte antigen CD19 isoform X1 [K06465]
  EPO (105805971): erythropoietin isoform X1 [K05437]
  GP5 (105806651): LOW QUALITY PROTEIN: platelet glycoprotein V [K06260]
  KIT (105807681): mast/stem cell growth factor receptor Kit isoform X1 [K05091; EC 2.7.10.1]
  FCER2 (105807771): low affinity immunoglobulin epsilon Fc receptor [K06468]
  TFRC (105807808): transferrin receptor protein 1 isoform X1 [K06503]
  EPOR (105807826): erythropoietin receptor [K05079]
  THPO (105807921): thrombopoietin isoform X1 [K06854]
  IL1R1 (105808263): interleukin-1 receptor type 1 [K04386]
  IL1R2 (105808352): interleukin-1 receptor type 2 [K04387]
  CSF3R (105808649): granulocyte colony-stimulating factor receptor isoform X1 [K05061]
  MME (105809118): neprilysin [K01389; EC 3.4.24.11]
  CD33 (105809255): LOW QUALITY PROTEIN: myeloid cell surface antigen CD33 [K06473]
  SIGLEC6 (105809256): LOW QUALITY PROTEIN: sialic acid-binding Ig-like lectin 6 [K06473]
  FLT3LG (105809290): fms-related tyrosine kinase 3 ligand [K05454]
  IL11 (105809387): interleukin-11 [K05417]
  CD37 (105809419): leukocyte antigen CD37 [K06475]
  ANPEP (105809882): aminopeptidase N [K11140; EC 3.4.11.2]
  105809939: B-lymphocyte antigen CD20 [K06466]
  105810148: HLA class II histocompatibility antigen, DQ alpha 2 chain-like [K06752]
  CD8B (105810260): T-cell surface glycoprotein CD8 beta chain [K06459]
  CD8A (105810265): T-cell surface glycoprotein CD8 alpha chain [K06458]
  IL4R (105810941): interleukin-4 receptor subunit alpha isoform X1 [K05071]
  CD59 (105814575): CD59 glycoprotein [K04008]
  CD44 (105814589): CD44 antigen isoform X1 [K06256]
  IL7R (105814655): interleukin-7 receptor subunit alpha [K05072]
  FLT3 (105814785): receptor-type tyrosine-protein kinase FLT3 [K05092; EC 2.7.10.1]
  CD36 (105815203): platelet glycoprotein 4 isoform X1 [K06259]
  ITGA6 (105815600): integrin alpha-6 isoform X1 [K06485]
  ITGA4 (105815884): integrin alpha-4 [K06483]
  KITLG (105815960): kit ligand isoform X1 [K05461]
  IL4 (105816021): interleukin-4 isoform X1 [K05430]
  CD22 (105816209): B-cell receptor CD22 isoform X1 [K06467]
  ITGA5 (105816954): integrin alpha-5 [K06484]
  105817835: HLA class II histocompatibility antigen, DRB1-4 beta chain-like [K06752]
  TNF (105817905): tumor necrosis factor isoform X1 [K03156]
  105817913: mamu class II histocompatibility antigen, DR alpha chain [K06752]
  DNTT (105818465): DNA nucleotidylexotransferase isoform X1 [K00977; EC 2.7.7.31]
  GP1BB (105818835): LOW QUALITY PROTEIN: platelet glycoprotein Ib beta chain [K06262]
  CSF2RA (105819031): LOW QUALITY PROTEIN: granulocyte-macrophage colony-stimulating factor receptor subunit alpha [K05066]
  ITGA2 (105819095): integrin alpha-2 [K06481]
  ITGA1 (105819125): integrin alpha-1 [K06480]
  CD3G (105819211): T-cell surface glycoprotein CD3 gamma chain [K06452]
  CD3E (105819243): T-cell surface glycoprotein CD3 epsilon chain [K06451]
  CD3D (105819245): T-cell surface glycoprotein CD3 delta chain isoform X1 [K06450]
  GP9 (105819704): platelet glycoprotein IX [K06263]
  IL1A (105820319): interleukin-1 alpha [K04383]
  IL1B (105820326): interleukin-1 beta [K04519]
  IL11RA (105820331): interleukin-11 receptor subunit alpha isoform X1 [K05056]
  IL3RA (105820355): interleukin-3 receptor subunit alpha isoform X1 [K04737]
  IL5 (105821008): interleukin-5 [K05428]
  CSF2 (105821018): granulocyte-macrophage colony-stimulating factor [K05427]
  CSF1R (105821583): macrophage colony-stimulating factor 1 receptor [K05090; EC 2.7.10.1]
  CD2 (105821699): T-cell surface antigen CD2 [K06449]
  105821709: T-cell surface glycoprotein CD1 [K06448]
  CD1E (105821714): T-cell surface glycoprotein CD1e, membrane-associated [K06448]
  105821715: T-cell surface glycoprotein CD1 [K06448]
  105821774: T-cell surface glycoprotein CD1 [K06448]
  105821775: T-cell surface glycoprotein CD1 [K06448]
  105821777: T-cell surface glycoprotein CD1 [K06448]
  105821782: high affinity immunoglobulin gamma Fc receptor I [K06498]
  CD1D (105821810): antigen-presenting glycoprotein CD1d [K06448]
  IL6R (105821988): interleukin-6 receptor subunit alpha isoform X1 [K05055]
  ITGA2B (105822120): integrin alpha-IIb [K06476]
  IL5RA (105822296): interleukin-5 receptor subunit alpha [K05067]
  IL6 (105822445): interleukin-6 [K05405]
  IL9R (105822580): interleukin-9 receptor [K05073]
  105822640: integrin beta-3-like [K06493]
  105822769: immunoglobulin heavy chain [K06856]
  GP1BA (105822855): platelet glycoprotein Ib alpha chain [K06261]
  105823085: integrin alpha-M-like [K06461]
  CD14 (105824036): monocyte differentiation antigen CD14 [K04391]
  CSF3 (105824115): granulocyte colony-stimulating factor [K05423]
  105824372: H-2 class II histocompatibility antigen, I-E beta chain-like [K06752]
  105824381: HLA class II histocompatibility antigen, DO beta chain [K06752]
  105824383: HLA class II histocompatibility antigen, DQ beta 1 chain-like [K06752]
  105824384: HLA class II histocompatibility antigen, DP beta 1 chain-like [K06752]
  105824385: HLA class II histocompatibility antigen, DP alpha 1 chain [K06752]
  105824386: HLA class II histocompatibility antigen, DM alpha chain [K06752]
  105824388: HLA class II histocompatibility antigen, DM beta chain [K06752]
  105824389: HLA class II histocompatibility antigen, DO alpha chain [K06752]
  ITGA3 (105824609): integrin alpha-3 isoform X1 [K06482]
  CD5 (105825030): T-cell surface glycoprotein CD5 [K06455]
  IL7 (105825332): interleukin-7 isoform X1 [K05431]
  CSF1 (105825541): macrophage colony-stimulating factor 1 isoform X1 [K05453]
  105825941: immunoglobulin heavy chain [K06856]
  IL2RA (105826916): interleukin-2 receptor subunit alpha [K05068]

Name of this pathway: Hematopoietic cell lineage - Propithecus coquereli (Coquerel's sifaka)
KEGG pathway pcoq04640
Class: Organismal Systems > Immune system

Blood-cell development progresses from a hematopoietic stem cell (HSC), which can undergo either self-renewal or differentiation into a multilineage committed progenitor cell: a common lymphoid progenitor (CLP) or a common myeloid progenitor (CMP). A CLP gives rise to the lymphoid lineage of white blood cells or leukocytes-the natural killer (NK) cells and the T and B lymphocytes. A CMP gives rise to the myeloid lineage, which comprises the rest of the leukocytes, the erythrocytes (red blood cells), and the megakaryocytes that produce platelets important in blood clotting. Cells undergoing these differentiation process express a stage- and lineage-specific set of surface markers. Therefore cellular stages are identified by the specific expression patterns of these genes.
